Glycolysis in Meiothermus ruber DSM 1279

Genome GCF_000024425.1 (Deinococcota); 12 of 18 orthologous groups present.

- Pgi, Glucose-6-phosphate isomerase (COG0166; EC 5.3.1.9): MRUB_RS14075 (WP_013015046.1, 445 aa)
  alpha-D-glucose 6-phosphate = beta-D-fructose 6-phosphate
- PfkA, 6-phosphofructokinase, ATP- or PPi-dependent (COG0205; EC 2.7.1.11;EC 2.7.1.90): MRUB_RS03120 (WP_013012901.1, 322 aa), MRUB_RS06470 (WP_013013556.1, 305 aa)
  beta-D-fructose 6-phosphate + ATP = beta-D-fructose 1,6-bisphosphate + ADP + H(+); beta-D-fructose 6-phosphate + diphosphate = beta-D-fructose 1,6-bisphosphate + phosphate + H(+)
- RbsK, 6-phosphofructokinase, ribokinase family (COG0524; EC 2.7.1.11): MRUB_RS01000 (WP_013012499.1, 313 aa), MRUB_RS01390 (WP_013012572.1, 312 aa), MRUB_RS03725 (WP_013013020.1, 317 aa), MRUB_RS03850 (WP_013013044.1, 306 aa), MRUB_RS05925 (WP_013013452.1, 305 aa), MRUB_RS06485 (WP_013013559.1, 317 aa), MRUB_RS08605 (WP_013013960.1, 337 aa), MRUB_RS11915 (WP_013014614.1, 313 aa), MRUB_RS12360 (WP_013014704.1, 282 aa)
  beta-D-fructose 6-phosphate + ATP = beta-D-fructose 1,6-bisphosphate + ADP + H(+)
- Fba, Fructose bisphosphate aldolase, class II (COG0191; EC 4.1.2.13): MRUB_RS06475 (WP_013013557.1, 281 aa), MRUB_RS14450 (WP_013015118.1, 307 aa)
  beta-D-fructose 1,6-bisphosphate = D-glyceraldehyde 3-phosphate + dihydroxyacetone phosphate
- FbaB, Fructose bisphosphate aldolase, class IA (COG1830; EC 4.1.2.13): MRUB_RS06480 (WP_013013558.1, 252 aa)
  beta-D-fructose 1,6-bisphosphate = D-glyceraldehyde 3-phosphate + dihydroxyacetone phosphate
- TpiA, Triosephosphate isomerase (COG0149; EC 5.3.1.1): MRUB_RS07710 (WP_013013784.1, 248 aa)
  D-glyceraldehyde 3-phosphate = dihydroxyacetone phosphate
- GapA, Glyceraldehyde-3-phosphate dehydrogenase (COG0057; EC 1.2.1.12): MRUB_RS04790 (WP_013013229.1, 330 aa)
  D-glyceraldehyde 3-phosphate + phosphate + NAD(+) = (2R)-3-phospho-glyceroyl phosphate + NADH + H(+)
- Pgk, 3-phosphoglycerate kinase (COG0126; EC 2.7.2.3): MRUB_RS04785 (WP_013013228.1, 395 aa)
  (2R)-3-phosphoglycerate + ATP = (2R)-3-phospho-glyceroyl phosphate + ADP
- GpmI, Phosphoglycerate mutase, BPG-independent (COG0696; EC 5.4.2.12): MRUB_RS05600 (WP_013013390.1, 275 aa)
  (2R)-2-phosphoglycerate = (2R)-3-phosphoglycerate
- ApgM, Phosphoglycerate mutase, BPG-independent, archaeal type (COG3635; EC 5.4.2.12): MRUB_RS02365 (WP_013012762.1, 409 aa)
  (2R)-2-phosphoglycerate = (2R)-3-phosphoglycerate
- Eno, Enolase (COG0148; EC 4.2.1.11): MRUB_RS00015 (WP_013012304.1, 424 aa)
  (2R)-2-phosphoglycerate = phosphoenolpyruvate + H2O
- PykF, Pyruvate kinase (COG0469; EC 2.7.1.40): MRUB_RS00020 (WP_013012305.1, 474 aa)
  pyruvate + ATP = phosphoenolpyruvate + ADP + H(+)
Not found in this genome: Glk (COG0837), Hxk (COG5026), OxdD (COG2140), Pfk2 (COG4809), Fba1 (COG3588), GpmA (COG0588)
